L-phenylalanine degradation in Nematostella vectensis

Class: Amino-acid degradation. Proteins placed by automatic annotation (unreviewed entries).

Sub-pathway: acetoacetate and fumarate from L-phenylalanine
Step 2 of 6: tyrosine transaminase (EC 2.6.1.5); aromatic-amino-acid transaminase (EC 2.6.1.57). Genes: NEMVEDRAFT_v1g207788 (A7S6Z0)
  L-tyrosine + 2-oxoglutarate = 3-(4-hydroxyphenyl)pyruvate + L-glutamate [RHEA:15093]
Step 5 of 6: maleylacetoacetate isomerase (EC 5.2.1.2); glutathione transferase (EC 2.5.1.18). Genes: NEMVEDRAFT_v1g186779 (A7S7Y8)
  4-maleylacetoacetate = 4-fumarylacetoacetate [RHEA:14817]
  RX + glutathione = an S-substituted glutathione + a halide anion + H(+) [RHEA:16437]
Step 6 of 6: fumarylacetoacetase (EC 3.7.1.2). Genes: NEMVEDRAFT_v1g241460 (A7RY01), NEMVEDRAFT_v1g144589 (A7T3Q3), NEMVEDRAFT_v1g157033 (A8DW43)
  4-fumarylacetoacetate + H2O = acetoacetate + fumarate + H(+) [RHEA:10244]

Not placed at a step:
Other members. Genes: NEMVEDRAFT_v1g239778 (A7RPG9), NEMVEDRAFT_v1g2741 (A7T7E8)
